One subsystem of EMBL GEMs Pseudooceanicola batsensis HTCC2597, a genome-scale metabolic model of Pseudooceanicola batsensis HTCC2597: 5 reactions and 7 genes.
The model file names no subsystems; reactions are grouped by the subsystem or pathway that their identifiers have in BiGG, VMH, KEGG or MetaCyc, so a group may be only a fragment of its pathway.

1. Malate synthase, EC 2.3.3.9
   Acetyl-CoA + Glyoxylate + H2O -> CoA + H+ + L-Malate  (cytosol)
   Genes: WP_009806655.1

2. Malic enzyme (NADP), EC 1.1.1.40
   L-Malate + NADP+ -> CO2 + NADPH + Pyruvate  (cytosol)
   Genes: WP_009805500.1 or WP_009806696.1

3. Inorganic diphosphatase, EC 3.6.1.1
   H2O + Diphosphate -> H+ + 2 Phosphate  (cytosol)
   Genes: WP_009804346.1 or WP_009805730.1 or WP_009807276.1

4. Inorganic triphosphatase, EC 3.6.1.25
   H2O + Inorganic triphosphate -> H+ + Phosphate + Diphosphate  (cytosol)
   Genes: WP_009804346.1 or WP_009807276.1

5. Phosphoenolpyruvate carboxykinase, EC 4.1.1.49
   ATP + Oxaloacetate -> ADP + CO2 + Phosphoenolpyruvate  (cytosol)
   Genes: WP_009806255.1

Subsystem: Anaplerotic Reactions